Organism: Zea mays CML103
Source: MaizeGDB_E2P2_CML103 E2P2 pathway table (computationally predicted pathway/genome database)

Reactions in order:
1. (+)-dihydrokaempferol + NADPH + dioxygen => (+)-taxifolin + NADP+ + H2O (EC 1.14.13.21)
   no enzyme is linked to this step in the database
2. (+)-taxifolin + dioxygen + NADPH + H+ => (+)-dihydromyricetin + NADP+ + H2O (EC 1.14.13)
   no enzyme is linked to this step in the database
3. H+ + (2S)-eriodictyol + NADPH + dioxygen => (2S)-dihydrotricetin + NADP+ + H2O (EC 1.14.13.88)
   no enzyme is linked to this step in the database
4. (2S)-dihydrotricetin + 2-oxoglutarate + dioxygen => (+)-dihydromyricetin + succinate + CO2 (EC 1.14.11.9)
   enzyme: flavanone 3-dioxygenase, encoded by Zm00021ab001580, Zm00021ab021920, Zm00021ab039190, Zm00021ab041710, Zm00021ab052020, Zm00021ab067310, Zm00021ab067320, Zm00021ab067610, Zm00021ab069040, Zm00021ab073300, Zm00021ab165140, Zm00021ab177950, Zm00021ab203450, Zm00021ab221970, Zm00021ab259790, Zm00021ab381230, Zm00021ab439730, Zm00021ab439740, Zm00021ab441910
5. (+)-dihydromyricetin + NADPH + 2 H+ => (2R,3S,4S)-leucodelphinidin + NADP+ (EC 1.1.1.219)
   enzyme: dihydroflavanol 4-reductase, encoded by Zm00021ab038260, Zm00021ab228220, Zm00021ab274740, Zm00021ab350700, Zm00021ab365320, Zm00021ab394880, Zm00021ab439110
   follows step 2

Genes (26): Zm00021ab001580, Zm00021ab021920, Zm00021ab039190, Zm00021ab041710, Zm00021ab052020, Zm00021ab067310, Zm00021ab067320, Zm00021ab067610, Zm00021ab069040, Zm00021ab073300, Zm00021ab165140, Zm00021ab177950, Zm00021ab203450, Zm00021ab221970, Zm00021ab259790, Zm00021ab381230, Zm00021ab439730, Zm00021ab439740, Zm00021ab441910, Zm00021ab038260, Zm00021ab228220, Zm00021ab274740, Zm00021ab350700, Zm00021ab365320, Zm00021ab394880, Zm00021ab439110

Pathway name: leucodelphinidin biosynthesis

Identifier: PWY-5152
Pathway class: Leucoanthocyanidin (flavan-3,4-diols) Biosynthesis
Linked pathways: (+)-dihydrokaempferol -> flavonoid biosynthesis -> leucopelargonidin and leucocyanidin biosynthesis; (2S)-eriodictyol -> luteolin biosynthesis -> leucopelargonidin and leucocyanidin biosynthesis
Evidence in the reference record: experimental
References: PMID 12828368, 14719829, 11402179, 15587706, 11287230, 8232589, 10476065, 10567704, 10504566, 2154946, 12435592, 3293532, 9892710, 12452676, 11164576

Summary (from the reference record of this pathway):
General background: Leucodelphinidin is a colorless intermediate in the biosynthesis of the corresponding colored anthocyanin delphinidin 3-O-glucoside and derivatives thereof (anthocyanin biosynthesis (delphinidin 3-O-glucoside)) [PMID 12828368] [PMID 14719829]. Leucoanthocyanidins in general are compounds at a branch-point embedded in that metabolic sequence and represent an important regulatory point to feed a range of flavonoid subclasses of diverse biological properties [PMID 11402179]. The occurrence of delphinidin-type pigments in the plant kingdom has been found widespread, namely in plant families such as Gentianacea, Geraniacea, Orchidaceae and Solanacea. Special attention to explore the underlying pathways has been paid to the genus Petunia which is a widely-cultivated flowering plant with a broad range of flower colors [PMID 15587706]. Leucodelphinidin which has a trihydroxylated B-ring gives rise to anthocyanins adding blue colors to a broad variety of plants [PMID 11287230]. About the pathway: The dihydroflavonol central to leucodelphinidin biosynthesis and the delphinidin derived anthocyanins is dihydromyricetin. The complete, trifold hydroxylation of the flavonoid B-ring to form dihydromyricetin can be catalyzed via various intermediates, such as dihydrokaempferol, dihydroquercetin and eriodictyol. The most important enzyme involved in the B-ring hydroxylation is the flavonoid 3',5'-hydroxylase [PMID 8232589] [PMID 10476065] [PMID 10567704]. The enzyme may successively hydroxylate naringenin and dihydrokaempferol at the 3' and 5'-position to form 5,7,3',4',5'-pentahydroxyflavanone and dihyromyricetin, respectively. However, intermediate substrates already hydroxylated at the 3'-position such as dihydroquercetin and eriodictyol are also accepted by the enzyme for 5'-hydroxylation and may constitute a prerequisite for this step [PMID 10476065]. It has been demonstrated that a cytochrome b5, presumably involved in the regulation of the flavonoid 3',5'-hydroxylase activity is necessary for the full color development of 3',5'-hydroxylated pigments [PMID 9892710]. Other factors, namely copigments such as phenolic acids [PMID 12452676], flavones and flavonols [PMID 11164576] are also involved in the stability and increase of color intensity. The flavonoid 3'-hydroxylase and the flavanone 3β-hydroxylase are modifying enzymes of this pathway which either specifically hydroxylate the B-ring 3'-position [PMID 10504566] or catalyze the conversion of flavanones to dihydroflavonols [PMID 2154946]. Although experimental evidence on the conversion of pentahydroxyflavanone to dihydromyrcetin is still missing the reaction is believed to occur [PMID 8232589] [PMID 10567704] [PMID 11287230]. The discernible step in the biosynthetic route towards leucoanthocyanidins is the stereospecific reduction of (2R,3R)-dihydroflavonols carried out by dihydroflavonol 4-reductase (DFR). The enzyme generally exhibits a pronounced substrate specificity which determines a visible pattern of anthocyanins, catechins and proanthocyanidins indicative for certain species [PMID 12435592]. However, other species such as Dahlia variabilis possess DFR's that are able to use a broad varieties of substrates including the three dihydroflavonols [PMID 3293532].
